One subsystem of eciYali (ecModels, model), a genome-scale metabolic model of Yarrowia lipolytica CLIB122: 3 reactions and 3 genes.

reaction | equation | compartment | EC | gene rule | PMID
g-glutamyltransferase (No1) | glutathione + L-alanine + 2.2222e-07 prot_Q6CC93 → L-cysteinylglycine + L-gamma-glutamyl-L-alanine | cytoplasm | - | YALI0C11363g | -
glutamate decarboxylase (No1) | H+ + L-glutamate + 4.6874e-06 prot_Q6C2F2 → CO2 + gamma-aminobutyrate | cytoplasm | - | YALI0F08415g | -
glutamate dehydrogenase (NAD) (No1) | H2O + L-glutamate + NAD + 1.1574e-05 prot_Q6C6H1 → 2-oxoglutarate + ammonium + H+ + NADH | cytoplasm | - | YALI0E09603g | -

Genes: YALI0C11363g, YALI0F08415g, YALI0E09603g

Subsystem: Taurine and hypotaurine metabolism